A KEGG organism pathway
Organism: Metabacillus endolithicus (Prokaryotes > Bacteria > Bacilli > Metabacillus)
Genes are placed on KEGG's reference pathway by orthology. The organism may not use every step.

Reactions
* di-trans,poly-cis-Undecaprenyl diphosphate => di-trans,poly-cis-Undecaprenyl phosphate. di-trans,poly-cis-Undecaprenyl diphosphate + H2O <=> di-trans,poly-cis-Undecaprenyl phosphate + Orthophosphate (R05627, EC 3.6.1.27). Catalysed by undecaprenyl-diphosphatase: MVE64_17985, MVE64_21715; undecaprenyl-diphosphatase: MVE64_07600, MVE64_12640, MVE64_24305.
* UDP-N-acetyl-alpha-D-glucosamine => UDP-2-acetamido-4-dehydro-2,6-dideoxyglucose. UDP-N-acetyl-alpha-D-glucosamine <=> UDP-2-acetamido-4-dehydro-2,6-dideoxyglucose + H2O (R10266, EC 4.2.1.135). Catalysed by UDP-N-acetylglucosamine 4,6-dehydratase: MVE64_05360.
* UDP-D-glucose + 1,2-Diacyl-sn-glycerol => beta-Glc-DAG. UDP-D-glucose + 1,2-Diacyl-sn-glycerol <=> UDP + beta-Glc-DAG (R12898, EC 2.4.1.315). Catalysed by processive 1,2-diacylglycerol beta-glucosyltransferase: MVE64_03685.
* UDP-D-glucose + beta-Glc-DAG => Glc2-DAG. UDP-D-glucose + beta-Glc-DAG <=> UDP + Glc2-DAG (R12899, EC 2.4.1.315). Catalysed by processive 1,2-diacylglycerol beta-glucosyltransferase: MVE64_03685.
* Phosphatidylglycerol + Glc2-DAG => GroP-Glc2DAG. Phosphatidylglycerol + Glc2-DAG <=> 1,2-Diacyl-sn-glycerol + GroP-Glc2DAG (R12900, EC 2.7.8.20). Catalysed by lipoteichoic acid synthase: MVE64_05545, MVE64_19035.
* Phosphatidylglycerol + GroP-Glc2DAG => Polyglycerolphosphate lipoteichoic acid. n Phosphatidylglycerol + GroP-Glc2DAG <=> n 1,2-Diacyl-sn-glycerol + Polyglycerolphosphate lipoteichoic acid (R12901). Catalysed by lipoteichoic acid synthase: MVE64_05545, MVE64_19035.
* Phosphatidylglycerol + GroP-Gal-Glc-DAG => Polyglycerolphosphate lipoteichoic acid. n Phosphatidylglycerol + GroP-Gal-Glc-DAG <=> n 1,2-Diacyl-sn-glycerol + Polyglycerolphosphate lipoteichoic acid (R12813). Catalysed by lipoteichoic acid synthase: MVE64_05545, MVE64_19035.

Other genes on the map
* MVE64_10660: LCP family protein [K01005; EC 2.7.8.-]
* MVE64_10810: LCP family protein [K01005; EC 2.7.8.-]
* MVE64_11610: LytR family transcriptional regulator [K01005; EC 2.7.8.-]
* MVE64_18980: LCP family protein [K01005; EC 2.7.8.-]

Name of this pathway: Teichoic acid biosynthesis - Metabacillus endolithicus
KEGG pathway menl00552
Class: Metabolism > Glycan biosynthesis and metabolism

Teichoic acids (TAs) are a class of cell surface glycopolymers found in the cell wall of Gram-positive bacteria. They are anionic polymers consisting of glycerol phosphate (GroP) or ribitol phosphate (RboP) repeat units linked by phosphodiester bonds. There are two types of teichoic acids: wall teichoic acid (WTA), which is attached to peptidoglycan by a disaccharide linkage unit, and lipoteichoic acid (LTA), which is attached to the plasma membrane by the Glc-DAG anchor. The repat units of both WTA and LTA may further be modified by glycosyl residues and/or D-alanine esters, generating structural variations.
